One subsystem of EMBL GEMs Zhouia amylolytica CGMCC 1 6114, a genome-scale metabolic model of Zhouia amylolytica CGMCC 1 6114: 4 reactions and 3 genes.
The model file names no subsystems; reactions are grouped by the subsystem or pathway that their identifiers have in BiGG, VMH, KEGG or MetaCyc, so a group may be only a fragment of its pathway.

1. Dihydrodipicolinate reductase (NADH) reversible, EC 1.3.1.26
   2,3-Dihydrodipicolinate + H+ + NADH <=> NAD+ + 2,3,4,5-Tetrahydrodipicolinate  (cytosol)
   Genes: WP_038261633.1

2. L-2,3,4,5-tetrahydrodipicolinate N2-acetyltransferase, EC 2.3.1.89
   Acetyl-CoA + H2O + 2,3,4,5-Tetrahydrodipicolinate => CoA + N-Acetyl-L-2-amino-6-oxopimelate  (cytosol)
   Genes: WP_074980060.1

3. E N-acetyl-L,L-diaminopimelate aminotransferase, EC 2.6.1.-
   L-Glutamate + N-Acetyl-L-2-amino-6-oxopimelate <=> 2-Oxoglutarate + N6-Acetyl-LL-2,6-diaminoheptanedioate  (cytosol)
   Genes: WP_074976762.1

4. N-acetyl-L,L-diaminopimelate deacetylase, EC 3.5.1.47
   H2O + N6-Acetyl-LL-2,6-diaminoheptanedioate <=> LL-2,6-Diaminoheptanedioate + Acetate  (cytosol)

Subsystem: Lysine biosynthesis